Organism: Coffea canephora
Source: MapMan bin assignment (PLAZA 5.0)

Genes assigned to this bin (2):
- Cc00_g05410
- Cc09_g09110

MapMan bin: Protein biosynthesis > ribosome biogenesis > large ribosomal subunit (LSU) > LSU processome > pre-60S ribosomal subunit nuclear assembly > assembly factor (RPF1)
Identifier: 17.1.2.2.1.4
Parent bin: Protein biosynthesis > ribosome biogenesis > large ribosomal subunit (LSU) > LSU processome > pre-60S ribosomal subunit nuclear assembly
